Organism: Microvirga mediterraneensis. Proteins placed by automatic annotation (unreviewed entries).

Sub-pathway: (S)-tetrahydrodipicolinate from L-aspartate
Step 1 of 4: aspartate kinase (EC 2.7.2.4). Genes: H0S73_01875 (A0A838BK53)
  L-aspartate + ATP = 4-phospho-L-aspartate + ADP [RHEA:23776]
Step 2 of 4: aspartate-semialdehyde dehydrogenase (EC 1.2.1.11). Genes: asd (H0S73_03095, A0A838BK60)
  L-aspartate 4-semialdehyde + phosphate + NADP(+) = 4-phospho-L-aspartate + NADPH + H(+) [RHEA:24284]
Step 3 of 4: 4-hydroxy-tetrahydrodipicolinate synthase (EC 4.3.3.7). Genes: dapA (H0S73_10885, A0A838BNI0)
  L-aspartate 4-semialdehyde + pyruvate = (2S,4S)-4-hydroxy-2,3,4,5-tetrahydrodipicolinate + H2O + H(+) [RHEA:34171]
Step 4 of 4: 4-hydroxy-tetrahydrodipicolinate reductase (EC 1.17.1.8). Genes: dapB (H0S73_21570, A0A838BW07)
  (S)-2,3,4,5-tetrahydrodipicolinate + NADP(+) + H2O = (2S,4S)-4-hydroxy-2,3,4,5-tetrahydrodipicolinate + NADPH + H(+) [RHEA:35331]
  (S)-2,3,4,5-tetrahydrodipicolinate + NAD(+) + H2O = (2S,4S)-4-hydroxy-2,3,4,5-tetrahydrodipicolinate + NADH + H(+) [RHEA:35323]

Sub-pathway: LL-2,6-diaminopimelate from (S)-tetrahydrodipicolinate (succinylase route)
Step 1 of 3: 2,3,4,5-tetrahydropyridine-2,6-dicarboxylate N-succinyltransferase (EC 2.3.1.117). Genes: dapD (H0S73_21185, A0A838BT59)
  (S)-2,3,4,5-tetrahydrodipicolinate + succinyl-CoA + H2O = (S)-2-succinylamino-6-oxoheptanedioate + CoA [RHEA:17325]
Step 3 of 3: succinyl-diaminopimelate desuccinylase (EC 3.5.1.18). Genes: dapE (H0S73_21180, A0A838BTJ9)
  N-succinyl-(2S,6S)-2,6-diaminopimelate + H2O = (2S,6S)-2,6-diaminopimelate + succinate [RHEA:22608]

Sub-pathway: DL-2,6-diaminopimelate from LL-2,6-diaminopimelate
Step 1 of 1: diaminopimelate epimerase (EC 5.1.1.7). Genes: dapF (H0S73_03250, A0A838BJK5)
  (2S,6S)-2,6-diaminopimelate = meso-2,6-diaminopimelate [RHEA:15393]

Sub-pathway: L-lysine from DL-2,6-diaminopimelate
Step 1 of 1: diaminopimelate decarboxylase (EC 4.1.1.20). Genes: lysA (H0S73_06175, A0A838BKU1)
  meso-2,6-diaminopimelate + H(+) = L-lysine + CO2 [RHEA:15101]

Pathway: L-lysine biosynthesis via DAP pathway (amino-acid biosynthesis) in Microvirga mediterraneensis.
